One subsystem of EMBL GEMs Fervidobacterium nodosum Rt17 B1, a genome-scale metabolic model of Fervidobacterium nodosum Rt17 B1: 5 reactions and 4 genes.
The model file names no subsystems; reactions are grouped by the subsystem or pathway that their identifiers have in BiGG, VMH, KEGG or MetaCyc, so a group may be only a fragment of its pathway.

1. DCMP deaminase, EC 3.5.4.12
   DCMP + H+ + H2O ⇌ DUMP + Ammonium  (cytosol)
   Genes: WP_011993236.1

2. Thymidylate synthase (FAD dependent), EC 2.1.1.148
   DUMP + H+ + 5,10-Methylenetetrahydrofolate + NADPH → DTMP + NADP+ + 5,6,7,8-Tetrahydrofolate  (cytosol)
   Genes: WP_011994492.1

3. Pyrimidine-nucleoside phosphorylase (cytosine), EC 2.4.2.2
   Cytosine + Alpha-D-Ribose 1-phosphate → Cytidine + Phosphate  (cytosol)
   Genes: WP_011994636.1

4. ITP:cytidine 5'-phosphotransferase, EC 2.7.1.48
   Cytidine + ITP → CMP + H+ + IDP  (cytosol)
   Genes: WP_011993638.1

5. Uridine kinase (ITP:Uridine), EC 2.7.1.48
   ITP + Uridine → H+ + IDP + UMP  (cytosol)
   Genes: WP_011993638.1

Subsystem: Pyrimidine metabolism